Glycerol degradation via glycerol kinase pathway in Hoylesella oralis ATCC 33269

Class: Polyol metabolism. Proteins placed by automatic annotation (unreviewed entries).

Sub-pathway: sn-glycerol 3-phosphate from glycerol
Step 1 of 1: glycerol kinase (EC 2.7.1.30). Genes: glpK (HMPREF0663_10696, E7RLG2)
  glycerol + ATP = sn-glycerol 3-phosphate + ADP + H(+) [RHEA:21644]

Sub-pathway: glycerone phosphate from sn-glycerol 3-phosphate (anaerobic route)
Step 1 of 1: glycerol-3-phosphate dehydrogenase (EC 1.1.5.3). Genes: glpA (HMPREF0663_10699, E7RLG5)
  a quinone + sn-glycerol 3-phosphate = dihydroxyacetone phosphate + a quinol [RHEA:18977]
